Organism: Deinococcus xianganensis. Proteins placed by automatic annotation (unreviewed entries).

Sub-pathway: IMP from 5-formamido-1-(5-phospho-D-ribosyl)imidazole-4-carboxamide
Step 1 of 1: IMP cyclohydrolase (EC 3.5.4.10); phosphoribosylaminoimidazolecarboxamide formyltransferase (EC 2.1.2.3). Genes: purH (GLX28_06700, A0A6I4YCY1)
  IMP + H2O = 5-formamido-1-(5-phospho-D-ribosyl)imidazole-4-carboxamide [RHEA:18445]
  (6R)-10-formyltetrahydrofolate + 5-amino-1-(5-phospho-beta-D-ribosyl)imidazole-4-carboxamide = 5-formamido-1-(5-phospho-D-ribosyl)imidazole-4-carboxamide + (6S)-5,6,7,8-tetrahydrofolate [RHEA:22192]

Sub-pathway: N(1)-(5-phospho-D-ribosyl)glycinamide from 5-phospho-alpha-D-ribose 1-diphosphate
Step 1 of 2: amidophosphoribosyltransferase (EC 2.4.2.14). Genes: purF (GLX28_06910, A0A6I4YI35)
  5-phospho-beta-D-ribosylamine + L-glutamate + diphosphate = 5-phospho-alpha-D-ribose 1-diphosphate + L-glutamine + H2O [RHEA:14905]
Step 2 of 2: phosphoribosylamine--glycine ligase (EC 6.3.4.13). Genes: purD (GLX28_13730, A0A6I4YUA2)
  5-phospho-beta-D-ribosylamine + glycine + ATP = N(1)-(5-phospho-beta-D-ribosyl)glycinamide + ADP + phosphate + H(+) [RHEA:17453]

Sub-pathway: N(2)-formyl-N(1)-(5-phospho-D-ribosyl)glycinamide from N(1)-(5-phospho-D-ribosyl)glycinamide (10-formyl THF route)
Step 1 of 1: phosphoribosylglycinamide formyltransferase 1 (EC 2.1.2.2). Genes: GLX28_11490 (A0A6I4YMM1)
  N(1)-(5-phospho-beta-D-ribosyl)glycinamide + (6R)-10-formyltetrahydrofolate = N(2)-formyl-N(1)-(5-phospho-beta-D-ribosyl)glycinamide + (6S)-5,6,7,8-tetrahydrofolate + H(+) [RHEA:15053]

Sub-pathway: 5-amino-1-(5-phospho-D-ribosyl)imidazole from N(2)-formyl-N(1)-(5-phospho-D-ribosyl)glycinamide
Step 1 of 2: phosphoribosylformylglycinamidine synthase (EC 6.3.5.3). Genes: purS (GLX28_06885, A0A6I4YAH1), purL (GLX28_06900, A0A6I4YD15)
  N(2)-formyl-N(1)-(5-phospho-beta-D-ribosyl)glycinamide + L-glutamine + ATP + H2O = 2-formamido-N(1)-(5-O-phospho-beta-D-ribosyl)acetamidine + L-glutamate + ADP + phosphate + H(+) [RHEA:17129]
Step 1 of 2: phosphoribosylformylglycinamidine synthase (EC 6.3.5.3); glutaminase (EC 3.5.1.2). Genes: purQ (GLX28_06890, A0A6I4YG10)
  N(2)-formyl-N(1)-(5-phospho-beta-D-ribosyl)glycinamide + L-glutamine + ATP + H2O = 2-formamido-N(1)-(5-O-phospho-beta-D-ribosyl)acetamidine + L-glutamate + ADP + phosphate + H(+) [RHEA:17129]
  L-glutamine + H2O = L-glutamate + NH4(+) [RHEA:15889]
Step 2 of 2: phosphoribosylformylglycinamidine cyclo-ligase (EC 6.3.3.1). Genes: purM (GLX28_06510, A0A6I4YHX1)
  2-formamido-N(1)-(5-O-phospho-beta-D-ribosyl)acetamidine + ATP = 5-amino-1-(5-phospho-beta-D-ribosyl)imidazole + ADP + phosphate + H(+) [RHEA:23032]

Sub-pathway: 5-amino-1-(5-phospho-D-ribosyl)imidazole-4-carboxylate from 5-amino-1-(5-phospho-D-ribosyl)imidazole (N5-CAIR route)
Step 1 of 2: 5-(carboxyamino)imidazole ribonucleotide synthase (EC 6.3.4.18). Genes: purK (GLX28_04625, A0A6I4YFZ2)
  5-amino-1-(5-phospho-beta-D-ribosyl)imidazole + hydrogencarbonate + ATP = 5-carboxyamino-1-(5-phospho-D-ribosyl)imidazole + ADP + phosphate + 2 H(+) [RHEA:19317]
Step 2 of 2: 5-(carboxyamino)imidazole ribonucleotide mutase (EC 5.4.99.18). Genes: purE (GLX28_04620, A0A6I4YEP6)
  5-carboxyamino-1-(5-phospho-D-ribosyl)imidazole + H(+) = 5-amino-1-(5-phospho-D-ribosyl)imidazole-4-carboxylate [RHEA:13193]

Sub-pathway: 5-amino-1-(5-phospho-D-ribosyl)imidazole-4-carboxamide from 5-amino-1-(5-phospho-D-ribosyl)imidazole-4-carboxylate
Step 1 of 2: phosphoribosylaminoimidazolesuccinocarboxamide synthase (EC 6.3.2.6). Genes: purC (GLX28_06880, A0A6I4YEP4)
  5-amino-1-(5-phospho-D-ribosyl)imidazole-4-carboxylate + L-aspartate + ATP = (2S)-2-[5-amino-1-(5-phospho-beta-D-ribosyl)imidazole-4-carboxamido]succinate + ADP + phosphate + 2 H(+) [RHEA:22628]
Step 2 of 2: adenylosuccinate lyase (EC 4.3.2.2). Genes: GLX28_01885 (A0A6I4YBI8)
  (2S)-2-[5-amino-1-(5-phospho-beta-D-ribosyl)imidazole-4-carboxamido]succinate = 5-amino-1-(5-phospho-beta-D-ribosyl)imidazole-4-carboxamide + fumarate [RHEA:23920]
  N(6)-(1,2-dicarboxyethyl)-AMP = fumarate + AMP [RHEA:16853]

Sub-pathway: formate from 10-formyl-5,6,7,8-tetrahydrofolate
Step 1 of 1: formyltetrahydrofolate deformylase (EC 3.5.1.10). Genes: purU (GLX28_02125, A0A6I4YLI9)
  (6R)-10-formyltetrahydrofolate + H2O = (6S)-5,6,7,8-tetrahydrofolate + formate + H(+) [RHEA:19833]

Pathway: IMP biosynthesis via de novo pathway (purine metabolism) in Deinococcus xianganensis.
